UMP biosynthesis via salvage pathway in Cupriavidus phytorum

Class: Pyrimidine metabolism. Proteins placed by automatic annotation (unreviewed entries).

Sub-pathway: UMP from uracil
Step 1 of 1: uracil phosphoribosyltransferase (EC 2.4.2.9). Genes: upp (C7416_103516, A0A1C3UE28), upp (C7416_101867, A0A2W7R8X2)
  UMP + diphosphate = 5-phospho-alpha-D-ribose 1-diphosphate + uracil [RHEA:13017]
